Pathway: alpha-Linolenic acid metabolism - Anopheles darlingi (American malaria mosquito)
KEGG pathway adar00592
Organism: Anopheles darlingi (American malaria mosquito) (Eukaryotes > Animals > Insects > Diptera)
Genes are placed on KEGG's reference pathway by orthology. The organism may not use every step.
Only part of this genome's gene assignments is listed here.
Class: Metabolism > Lipid metabolism

Reactions
* Phosphatidylcholine => (9Z,12Z,15Z)-Octadecatrienoic acid. Phosphatidylcholine + H2O <=> 1-Acyl-sn-glycero-3-phosphocholine + (9Z,12Z,15Z)-Octadecatrienoic acid (R07859, EC 3.1.1.4). Catalysed by calcium-independent phospholipase A2: iPLA2-VIA (125956467).
